16bestgem Fucus serratus MALE: fatty acid elongation -- saturated
Organism: Fucus serratus
5 reactions and 26 genes.

- a (3R)-3-hydroxyacyl-[acyl-carrier protein] → a trans-2-enoyl-[acyl-carrier protein] + H2O in the cytosol. (3R)-3-hydroxyacyl-[acyl-carrier protein] hydro-lyase (trans-2-enoyl-[acyl-carrier protein]-forming), encoded by F_serratus_M_contig326_10484_1.
- a trans-2-enoyl-[acyl-carrier protein] + NADH + H+ → a 2,3,4-saturated fatty acyl-[acp] + NAD+ in the cytosol. 2,3,4-saturated-fatty-acid-[acp] reductase, encoded by (F_serratus_M_contig69_17967_1) or (F_serratus_M_contig21_6450_1) or (F_serratus_M_contig2391_7588_1 and F_serratus_M_contig2391_7589_1).
- a 2,3,4-saturated fatty acyl-[acp] + a malonyl-[acp] + H+ → a 3-oxoacyl-[acp] + CO2 + a soluble [acyl-carrier protein] in the cytosol. 3-oxoacyl-[acyl-carrier protein] synthase, encoded by (F_serratus_M_contig299_9653_1) or (F_serratus_M_contig2064_6309_1) or (F_serratus_M_contig336_10758_1) or (F_serratus_M_contig113_1159_1) or (F_serratus_M_contig2064_6310_1) or (F_serratus_M_contig16_3969_1) or (F_serratus_M_contig2036_6183_1).
- a 3-oxoacyl-[acp] + NADPH + H+ → a (3R)-3-hydroxyacyl-[acyl-carrier protein] + NADP+ in the cytosol. (3R)-3-Hydroxyacyl-[acyl-carrier-protein]:NADP+ oxidoreductase, encoded by (F_serratus_M_contig5157_15108_1 and F_serratus_M_contig2003_6033_1) or (F_serratus_M_contig75_18773_1 and F_serratus_M_contig75_18775_1) or (F_serratus_M_contig6822_17881_1 and F_serratus_M_contig1207_1631_1) or (F_serratus_M_contig281_9043_1 and F_serratus_M_contig5413_15538_1) or (F_serratus_M_contig6822_17881_1) or (F_serratus_M_contig1257_1915_1) or (F_serratus_M_contig3627_11567_1 and F_serratus_M_contig3627_11568_1 and F_serratus_M_contig2480_7906_1) or (F_serratus_M_contig1207_1631_1) or (F_serratus_M_contig235_7430_1) or (F_serratus_M_contig5659_15986_1) or (F_serratus_M_contig3627_11567_1 and F_serratus_M_contig2003_6033_1 and F_serratus_M_contig3627_11568_1 and F_serratus_M_contig5157_15108_1 and F_serratus_M_contig2480_7906_1).
- NADPH + a trans-2-enoyl-[acyl-carrier protein] + H+ → a 2,3,4-saturated fatty acyl-[acp] + NADP+ in the cytosol. 2,3,4-saturated fatty acyl-[acp] dehydrogenase, encoded by (F_serratus_M_contig21_6450_1) or (F_serratus_M_contig2391_7588_1 and F_serratus_M_contig2391_7589_1).